Dimethylallyl diphosphate biosynthesis in Zostera marina

Class: Isoprenoid biosynthesis. Proteins placed by automatic annotation (unreviewed entries).

Other members. Genes: ZOSMA_74G00710 (A0A0K9NQ48), ZOSMA_29G00510 (A0A0K9PDR8)
